# Cell wall organisation > hemicellulose > heteromannan > biosynthesis

Organism: Oryza sativa ssp. japonica
Source: MapMan bin assignment (PLAZA 5.0)

Cell wall organisation > hemicellulose > heteromannan > biosynthesis > mannan synthase activities (13):
LOC9271833, Os02g0744650, LOC4341571, LOC4332966, LOC4349505, LOC107276048, LOC4339895, LOC4331764, LOC4340943, LOC4328585, LOC4344719, LOC4347925, LOC4340570

Cell wall organisation > hemicellulose > heteromannan > biosynthesis > mannan biosynthesis accessory protein (1):
LOC4347473

Cell wall organisation > hemicellulose > heteromannan > biosynthesis > galactoglucomannan galactosyltransferase (MUCI10) (2):
LOC4330569, LOC4350696

Identifier: 21.2.3.1
Parent bin: Cell wall organisation > hemicellulose > heteromannan
Child terms with annotated genes: Cell wall organisation > hemicellulose > heteromannan > biosynthesis > mannan synthase activities (13); Cell wall organisation > hemicellulose > heteromannan > biosynthesis > mannan biosynthesis accessory protein (1); Cell wall organisation > hemicellulose > heteromannan > biosynthesis > galactoglucomannan galactosyltransferase (MUCI10) (2)
